Pathway: Benzoate degradation - Termitidicoccus mucosus
KEGG pathway tmv00362
Organism: Termitidicoccus mucosus (Prokaryotes > Bacteria > Verrucomicrobiota > Termitidicoccus)
Derived from the reference map by orthology, which does not show that the pathway is active here.
Class: Metabolism > Xenobiotics biodegradation and metabolism

Reactions
2-Carboxy-2,5-dihydro-5-oxofuran-2-acetate <=> 2-Oxo-2,3-dihydrofuran-5-acetate. 2-Carboxy-2,5-dihydro-5-oxofuran-2-acetate <=> 2-Oxo-2,3-dihydrofuran-5-acetate + CO2 (R03470, EC 4.1.1.44). Catalysed by 4-carboxymuconolactone decarboxylase: OH491_08145.
Glutaconyl-1-CoA => Crotonoyl-CoA. Glutaconyl-1-CoA <=> Crotonoyl-CoA + CO2 (R03028, EC 1.3.8.6, 7.2.4.5). Catalysed by carboxybiotin decarboxylase: OH491_10615, OH491_17640; glutaconyl-CoA/methylmalonyl-CoA decarboxylase subunit gamma: OH491_11315.
